Pathway: beta-Lactam resistance - Aliarcobacter butzleri RM4018
KEGG pathway abu01501
Organism: Aliarcobacter butzleri RM4018 (Prokaryotes > Bacteria > Campylobacterota > Aliarcobacter)
Genes are placed on KEGG's reference pathway by orthology. The organism may not use every step.
Class: Human Diseases > Drug resistance: antimicrobial

The beta-lactam antibiotics are the most widely used group of antibiotics, which exert their effect by interfering with the structural crosslinking of peptidoglycans in bacterial cell walls. Over the past decades, a rapid increase in the number of beta-lactam-resistant clinical isolates is observed. Bacterial resistance to beta-lactam antibiotics can be achieved by any of the following strategies: producing inactivating enzymes called beta-lactamases, altering the beta-lactam targets of penicillin-binding proteins (PBPs), reducing transport of beta-lactams into the periplasmic space via changes in porins, and using the mechanisms for exclusion of beta-lactams by way of efflux pumps. Resistance may result from intrinsic properties of organisms, through gene mutations, and through plasmid- and transposon-specified genes.

Interactions and regulation (reference wiring, genes placed by orthology)
Key: -> activation, -| inhibition, => induced expression, =| repressed expression, --- binding, -+- dissociation, ..> indirect effect, -/- lost interaction, ... state change.
Abu_1478 [blaOXA-464] -| beta-Lactam antibiotics
beta-Lactam antibiotics -| pbpA; pbpC; ftsW; the complex of Abu_0461 [acrA] group (Abu_0461 [acrA], Abu_0814 [acrA], Abu_2160 [acrA], Abu_2224 [acrA]) + Abu_2162 [oprM]

Genes
Abu_1035: glycosyl hydrolase [K01207; EC 3.2.1.52]
Abu_0461: putative membrane fusion component of efflux system [K03585]
Abu_0814: multidrug efflux RND membrane fusion protein [K03585]
Abu_2160: multidrug efflux protein, HlyD family [K03585]
Abu_2224: multidrug efflux protein, HlyD family [K03585]
ftsW (Abu_1911): cell division protein FtsW [K03587; EC 3.4.16.4]
pbpA (Abu_1902): penicillin-binding protein 1A [K05366; EC 2.4.99.28, 3.4.16.4]
pbpC (Abu_0996): penicillin-binding protein [K05515; EC 3.4.16.4]
Abu_2162: RND efflux system, outer membrane lipoprotein [K18139]
Abu_1478: beta-lactamase, putative [K22334; EC 3.5.2.6]
